Organism: Oryza brachyantha
Source: PlantRegMap
Method: promoter motif matches that lie in conserved elements or pass the FunTFBS conservation filter

Targets with a functional binding site (FunTFBS) (429):
EPlOBRG00000001043, EPlOBRG00000001501, EPlOBRG00000001530, OB0049G10040, OB0071G10030, OB0072G10010, OB0079G10040, OB0084G10010, OB01G10090, OB01G10470, OB01G12700, OB01G12710, OB01G14200, OB01G14890, OB01G15810, OB01G16550, OB01G16780, OB01G16990, OB01G17160, OB01G19130, OB01G20030, OB01G20950, OB01G22410, OB01G22500, OB01G22560,
OB01G22590, OB01G23570, OB01G26530, OB01G29210, OB01G29260, OB01G29530, OB01G29980, OB01G30600, OB01G31180, OB01G32240, OB01G32400, OB01G33370, OB01G33930, OB01G34030, OB01G34560, OB01G34980, OB01G37630, OB01G39500, OB01G39630, OB01G43570, OB01G44030, OB01G44180, OB01G45750, OB01G45840, OB01G46120,
OB01G46200, OB01G46860, OB01G47350, OB01G48270, OB01G48490, OB01G49920, OB01G49930, OB01G50080, OB01G50880, OB01G51850, OB01G51870, OB01G51890, OB01G51910, OB01G53500, OB01G53830, OB01G53850, OB01G54390, OB01G54430, OB02G11200, OB02G12580, OB02G13730, OB02G13760, OB02G14090, OB02G14520, OB02G14620,
OB02G15080, OB02G15140, OB02G15200, OB02G15270, OB02G15350, OB02G15520, OB02G15650, OB02G16000, OB02G16140, OB02G16810, OB02G17110, OB02G17600, OB02G19300, OB02G19360, OB02G19670, OB02G19760, OB02G20880, OB02G20890, OB02G21650, OB02G22590, OB02G24720, OB02G26190, OB02G27810, OB02G29130, OB02G31620,
OB02G31920, OB02G31930, OB02G32320, OB02G33290, OB02G34630, OB02G36040, OB02G36830, OB02G38570, OB02G39860, OB02G39920, OB02G39930, OB02G41570, OB02G44330, OB02G44480, OB02G44850, OB02G45050, OB02G45120, OB02G45300, OB03G10140, OB03G11100, OB03G11230, OB03G11940, OB03G12690, OB03G12710, OB03G13560,
OB03G13640, OB03G15270, OB03G17510, OB03G17570, OB03G17830, OB03G18650, OB03G18700, OB03G21260, OB03G23180, OB03G24610, OB03G25180, OB03G25320, OB03G26010, OB03G26500, OB03G26600, OB03G26620, OB03G26630, OB03G26710, OB03G26720, OB03G28230, OB03G28420, OB03G30900, OB03G32470, OB03G35200, OB03G35580,
OB03G35920, OB03G39040, OB03G39290, OB03G39420, OB03G39790, OB03G40610, OB03G41130, OB03G41190, OB03G41820, OB03G42650, OB03G44060, OB03G44840, OB03G46550, OB03G46800, OB03G46920, OB03G47770, OB03G48060, OB03G48080, OB03G48170, OB03G48530, OB03G48540, OB04G13110, OB04G15710, OB04G17280, OB04G17620,
OB04G18260, OB04G18840, OB04G20340, OB04G21380, OB04G21390, OB04G21730, OB04G22150, OB04G22220, OB04G22250, OB04G23610, OB04G24210, OB04G24360, OB04G27710, OB04G27960, OB04G28280, OB04G30930, OB04G31150, OB04G31360, OB04G31830, OB04G32320, OB04G32340, OB04G33940, OB04G34730, OB04G35670, OB04G35930,
OB04G36840, OB04G37180, OB04G37340, OB05G10310, OB05G10710, OB05G11050, OB05G11060, OB05G11930, OB05G12400, OB05G13030, OB05G13860, OB05G14280, OB05G15260, OB05G16410, OB05G17510, OB05G18430, OB05G18820, OB05G20910, OB05G21540, OB05G22510, OB05G22710, OB05G23480, OB05G24060, OB05G24680, OB05G25620,
OB05G27110, OB05G27560, OB05G27790, OB05G28420, OB05G28490, OB05G28500, OB05G28510, OB05G29960, OB05G30400, OB05G30910, OB05G31310, OB05G31500, OB05G32110, OB05G32120, OB05G32540, OB05G33090, OB05G33270, OB05G33790, OB05G35530, OB06G11670, OB06G11780, OB06G13180, OB06G13450, OB06G13700, OB06G14770,
OB06G15380, OB06G15650, OB06G16130, OB06G17600, OB06G17650, OB06G18320, OB06G18600, OB06G20660, OB06G21430, OB06G22990, OB06G24700, OB06G25750, OB06G26290, OB06G28700, OB06G30300, OB06G30470, OB06G31160, OB06G32600, OB06G33050, OB06G33700, OB06G33920, OB06G34620, OB06G35910, OB07G10900, OB07G12010,
OB07G13790, OB07G13830, OB07G14400, OB07G14670, OB07G15190, OB07G16140, OB07G16750, OB07G17560, OB07G18220, OB07G19090, OB07G20510, OB07G20810, OB07G21040, OB07G21080, OB07G22510, OB07G23020, OB07G24760, OB07G24790, OB07G24840, OB07G24860, OB07G24880, OB07G25220, OB07G25350, OB07G27100, OB07G27490,
OB07G28120, OB07G28880, OB07G29530, OB07G29900, OB07G30300, OB07G30630, OB07G30720, OB07G31220, OB07G31550, OB07G32640, OB07G33020, OB08G10760, OB08G10990, OB08G11250, OB08G11440, OB08G11490, OB08G11730, OB08G11830, OB08G13440, OB08G14140, OB08G16100, OB08G16290, OB08G18370, OB08G18380, OB08G18400,
OB08G19250, OB08G22080, OB08G23430, OB08G24130, OB08G27110, OB08G28310, OB08G28990, OB08G29000, OB09G10260, OB09G11010, OB09G15320, OB09G15440, OB09G16030, OB09G16590, OB09G17350, OB09G17430, OB09G17560, OB09G17580, OB09G17780, OB09G18240, OB09G18620, OB09G18830, OB09G19180, OB09G20720, OB09G21400,
OB09G22310, OB09G23810, OB09G24290, OB09G24420, OB09G24670, OB09G25240, OB09G25850, OB10G10670, OB10G11590, OB10G11720, OB10G14050, OB10G14080, OB10G14300, OB10G14640, OB10G15430, OB10G15570, OB10G16680, OB10G16760, OB10G17070, OB10G18080, OB10G18100, OB10G19870, OB10G19960, OB10G19990, OB10G20300,
OB10G20550, OB10G21280, OB10G21290, OB10G21330, OB10G21540, OB10G21880, OB10G21920, OB10G22320, OB10G23410, OB10G24270, OB10G24690, OB10G25750, OB10G26360, OB10G26650, OB10G26660, OB10G26670, OB11G10110, OB11G12660, OB11G14510, OB11G22380, OB11G23030, OB11G24020, OB11G25090, OB11G25600, OB11G25610,
OB11G27070, OB11G27080, OB12G11270, OB12G12170, OB12G12530, OB12G12650, OB12G13070, OB12G13510, OB12G14660, OB12G14670, OB12G15150, OB12G15170, OB12G15320, OB12G16190, OB12G16390, OB12G16620, OB12G16730, OB12G19590, OB12G19610, OB12G20190, OB12G20700, OB12G20710, OB12G22340, OB12G23160, OB12G23750,
OB12G23830, OB12G24290, OB12G24700, OB12G25290

Targets with a motif in a conserved element (1586):
EPlOBRG00000000024 EPlOBRG00000000336 EPlOBRG00000000815 EPlOBRG00000000899 EPlOBRG00000001084 EPlOBRG00000001334 EPlOBRG00000001375 EPlOBRG00000001465 EPlOBRG00000001467 EPlOBRG00000001479 EPlOBRG00000001636 EPlOBRG00000001721 EPlOBRG00000001735 EPlOBRG00000001737 EPlOBRG00000001775 EPlOBRG00000001794 EPlOBRG00000001858 EPlOBRG00000001872 EPlOBRG00000001987 MED4 MENG MLO OB0037G10170 OB0041G10040 OB0042G10010
OB0053G10030 OB0055G10060 OB0066G10070 OB0073G10030 OB0131G10010 OB0186G10020 OB01G10050 OB01G10180 OB01G10230 OB01G10550 OB01G11670 OB01G12140 OB01G12590 OB01G13100 OB01G13350 OB01G13360 OB01G13520 OB01G13880 OB01G13910 OB01G14830 OB01G15410 OB01G15660 OB01G15710 OB01G15750 OB01G15900
OB01G16210 OB01G16310 OB01G16370 OB01G16380 OB01G16420 OB01G16430 OB01G16500 OB01G16740 OB01G16890 OB01G16900 OB01G16940 OB01G17040 OB01G17300 OB01G17470 OB01G17620 OB01G18020 OB01G18030 OB01G18090 OB01G18120 OB01G18430 OB01G18530 OB01G18580 OB01G19200 OB01G19570 OB01G19620
OB01G19660 OB01G19820 OB01G19950 OB01G20470 OB01G20690 OB01G20940 OB01G21210 OB01G21230 OB01G21280 OB01G21500 OB01G21700 OB01G22270 OB01G22880 OB01G23100 OB01G23310 OB01G23600 OB01G23650 OB01G24370 OB01G25060 OB01G25090 OB01G25190 OB01G25200 OB01G25610 OB01G25780 OB01G27120
OB01G27190 OB01G27720 OB01G28550 OB01G28660 OB01G28680 OB01G28770 OB01G28910 OB01G29090 OB01G29100 OB01G29170 OB01G29850 OB01G29860 OB01G30350 OB01G30770 OB01G30800 OB01G30840 OB01G30930 OB01G31060 OB01G31280 OB01G31370 OB01G31460 OB01G31530 OB01G31540 OB01G31760 OB01G31990
OB01G32170 OB01G32290 OB01G32420 OB01G32490 OB01G32550 OB01G32600 OB01G32840 OB01G33410 OB01G33470 OB01G33590 OB01G33600 OB01G33660 OB01G33860 OB01G34000 OB01G34160 OB01G34260 OB01G34390 OB01G34880 OB01G34960 OB01G34970 OB01G35220 OB01G35270 OB01G35280 OB01G35300 OB01G35330
OB01G35470 OB01G35520 OB01G35750 OB01G35870 OB01G35920 OB01G36000 OB01G36060 OB01G36130 OB01G36140 OB01G36250 OB01G36260 OB01G36270 OB01G36540 OB01G36580 OB01G36790 OB01G37100 OB01G37110 OB01G37270 OB01G37520 OB01G38010 OB01G38140 OB01G38230 OB01G38350 OB01G38480 OB01G38710
OB01G38840 OB01G38920 OB01G39070 OB01G39130 OB01G39550 OB01G39560 OB01G39620 OB01G39700 OB01G40020 OB01G40060 OB01G40260 OB01G40300 OB01G40750 OB01G40930 OB01G41060 OB01G41090 OB01G41370 OB01G41870 OB01G41900 OB01G42040 OB01G42130 OB01G42520 OB01G42970 OB01G43070 OB01G43170
OB01G43330 OB01G43660 OB01G43690 OB01G43890 OB01G44280 OB01G44360 OB01G44460 OB01G44780 OB01G44860 OB01G44910 OB01G44960 OB01G45060 OB01G45300 OB01G45540 OB01G45800 OB01G45860 OB01G45870 OB01G45960 OB01G46030 OB01G46220 OB01G46890 OB01G46900 OB01G46950 OB01G47230 OB01G47340
OB01G47430 OB01G47450 OB01G47540 OB01G47550 OB01G47600 OB01G47650 OB01G47690 OB01G47780 OB01G47870 OB01G47930 OB01G47940 OB01G48170 OB01G48660 OB01G48700 OB01G48740 OB01G49040 OB01G49060 OB01G49280 OB01G49350 OB01G49500 OB01G49650 OB01G49960 OB01G50050 OB01G50130 OB01G50190
OB01G50240 OB01G50260 OB01G50550 OB01G50890 OB01G50970 OB01G51540 OB01G51560 OB01G51590 OB01G52030 OB01G52600 OB01G53270 OB01G53280 OB01G53740 OB01G53760 OB01G53820 OB01G53980 OB01G54000 OB01G54010 OB01G54190 OB01G54770 OB01G54780 OB01G55100 OB02G10230 OB02G10280 OB02G10590
OB02G10610 OB02G10630 OB02G10640 OB02G10850 OB02G11060 OB02G11260 OB02G11390 OB02G11430 OB02G11520 OB02G11570 OB02G11660 OB02G11680 OB02G11750 OB02G11780 OB02G11890 OB02G12050 OB02G12100 OB02G12120 OB02G12130 OB02G12260 OB02G12420 OB02G12770 OB02G12890 OB02G13040 OB02G13190
OB02G13330 OB02G13480 OB02G14100 OB02G14360 OB02G14370 OB02G14500 OB02G14660 OB02G15150 OB02G15260 OB02G15310 OB02G15690 OB02G16100 OB02G16410 OB02G16440 OB02G16930 OB02G17240 OB02G17580 OB02G17890 OB02G17940 OB02G18210 OB02G18420 OB02G18470 OB02G18890 OB02G18920 OB02G18930
OB02G19200 OB02G19350 OB02G19480 OB02G19520 OB02G19620 OB02G20650 OB02G22670 OB02G22720 OB02G22730 OB02G23100 OB02G23110 OB02G23190 OB02G23210 OB02G23320 OB02G23420 OB02G23680 OB02G23980 OB02G24010 OB02G24020 OB02G24030 OB02G24220 OB02G24530 OB02G25520 OB02G25730 OB02G25850
OB02G25870 OB02G25900 OB02G26380 OB02G26490 OB02G26550 OB02G26700 OB02G27010 OB02G27130 OB02G27290 OB02G27580 OB02G27750 OB02G27800 OB02G27930 OB02G27940 OB02G27980 OB02G28010 OB02G28210 OB02G28300 OB02G28670 OB02G28880 OB02G29030 OB02G29040 OB02G29390 OB02G29580 OB02G29780
OB02G29820 OB02G29850 OB02G29870 OB02G30070 OB02G30170 OB02G30320 OB02G30490 OB02G30570 OB02G30740 OB02G30900 OB02G31230 OB02G31250 OB02G31330 OB02G31570 OB02G31700 OB02G31870 OB02G32030 OB02G32430 OB02G32570 OB02G33380 OB02G33460 OB02G33480 OB02G33630 OB02G33640 OB02G33660
OB02G33680 OB02G33780 OB02G34050 OB02G34390 OB02G34420 OB02G34990 OB02G35000 OB02G35110 OB02G35260 OB02G35400 OB02G35620 OB02G35790 OB02G35850 OB02G36130 OB02G36190 OB02G36210 OB02G36610 OB02G36640 OB02G36910 OB02G37440 OB02G37750 OB02G37880 OB02G38260 OB02G38490 OB02G38510
OB02G38520 OB02G38530 OB02G38680 OB02G38720 OB02G38740 OB02G38910 OB02G38960 OB02G38970 OB02G39000 OB02G39190 OB02G39210 OB02G39530 OB02G40210 OB02G40410 OB02G40470 OB02G40670 OB02G40720 OB02G41100 OB02G41190 OB02G41360 OB02G41370 OB02G41700 OB02G41780 OB02G42640 OB02G42650
OB02G42660 OB02G42750 OB02G42930 OB02G42940 OB02G42960 OB02G42990 OB02G43120 OB02G43170 OB02G43250 OB02G43470 OB02G43590 OB02G43740 OB02G43750 OB02G43770 OB02G43780 OB02G43810 OB02G43840 OB02G43860 OB02G44350 OB02G44700 OB02G44940 OB02G45090 OB02G45100 OB02G45450 OB02G45460
OB03G10120 OB03G10130 OB03G10240 OB03G10260 OB03G10320 OB03G10630 OB03G10700 OB03G10820 OB03G10980 OB03G11140 OB03G11310 OB03G11470 OB03G11780 OB03G11790 OB03G12140 OB03G12330 OB03G12590 OB03G12680 OB03G12700 OB03G12950 OB03G13400 OB03G14120 OB03G14150 OB03G14620 OB03G14790
OB03G14870 OB03G14960 OB03G15170 OB03G15240 OB03G15390 OB03G15580 OB03G15620 OB03G15630 OB03G15700 OB03G15730 OB03G15740 OB03G15750 OB03G15760 OB03G15770 OB03G15790 OB03G15880 OB03G16460 OB03G16470 OB03G16570 OB03G16590 OB03G16600 OB03G16610 OB03G16680 OB03G16910 OB03G17040
OB03G17340 OB03G17390 OB03G17400 OB03G17530 OB03G17680 OB03G18640 OB03G18760 OB03G18870 OB03G19030 OB03G19130 OB03G19140 OB03G19170 OB03G19670 OB03G20110 OB03G20140 OB03G20190 OB03G20200 OB03G20210 OB03G20480 OB03G20520 OB03G20570 OB03G20600 OB03G20740 OB03G20840 OB03G20870
OB03G20880 OB03G21090 OB03G21370 OB03G21460 OB03G21670 OB03G21710 OB03G21740 OB03G21820 OB03G22130 OB03G22230 OB03G22370 OB03G22380 OB03G22420 OB03G22630 OB03G22640 OB03G22950 OB03G23340 OB03G23370 OB03G23390 OB03G23400 OB03G23430 OB03G23460 OB03G23590 OB03G23640 OB03G23720
OB03G23780 OB03G23800 OB03G23860 OB03G23990 OB03G24010 OB03G24070 OB03G24080 OB03G24100 OB03G24140 OB03G24230 OB03G24260 OB03G24300 OB03G24460 OB03G24600 OB03G24630 OB03G24710 OB03G24790 OB03G24840 OB03G24850 OB03G25020 OB03G25240 OB03G25330 OB03G25370 OB03G25410 OB03G25510
OB03G25540 OB03G25660 OB03G26080 OB03G26160 OB03G26220 OB03G26360 OB03G26660 OB03G27130 OB03G27300 OB03G27380 OB03G27890 OB03G27910 OB03G27950 OB03G28150 OB03G28180 OB03G28300 OB03G28340 OB03G28370 OB03G28450 OB03G28550 OB03G28650 OB03G28740 OB03G28750 OB03G28770 OB03G28800
OB03G28820 OB03G29180 OB03G29210 OB03G29460 OB03G29580 OB03G30040 OB03G30090 OB03G30580 OB03G32500 OB03G32520 OB03G32650 OB03G32660 OB03G33050 OB03G33110 OB03G33160 OB03G33170 OB03G33250 OB03G33490 OB03G33820 OB03G34170 OB03G35210 OB03G35500 OB03G35550 OB03G35590 OB03G35690
OB03G36160 OB03G36410 OB03G37020 OB03G37100 OB03G37140 OB03G37640 OB03G37690 OB03G37800 OB03G38010 OB03G38250 OB03G38330 OB03G38420 OB03G38740 OB03G38960 OB03G39020 OB03G39120 OB03G39510 OB03G39710 OB03G39730 OB03G40160 OB03G40280 OB03G40320 OB03G40760 OB03G40930 OB03G41280
OB03G41550 OB03G41770 OB03G41800 OB03G41850 OB03G41860 OB03G42000 OB03G42010 OB03G42060 OB03G42110 OB03G42130 OB03G42200 OB03G42330 OB03G42400 OB03G42700 OB03G42730 OB03G42810 OB03G43160 OB03G43410 OB03G43490 OB03G43680 OB03G43890 OB03G43900 OB03G44320 OB03G44340 OB03G44400
OB03G44510 OB03G44640 OB03G44880 OB03G45150 OB03G45190 OB03G45280 OB03G45480 OB03G45490 OB03G45690 OB03G45980 OB03G46010 OB03G46110 OB03G46220 OB03G46280 OB03G46320 OB03G46530 OB03G46700 OB03G46850 OB03G46970 OB03G47040 OB03G47350 OB03G47500 OB03G47710 OB03G47820 OB03G48370
OB03G48680 OB03G48960 OB04G10650 OB04G10700 OB04G11200 OB04G12530 OB04G12620 OB04G12630 OB04G13910 OB04G13960 OB04G14280 OB04G14790 OB04G14840 OB04G14870 OB04G14880 OB04G15830 OB04G16080 OB04G16330 OB04G16450 OB04G16540 OB04G16870 OB04G17100 OB04G17370 OB04G17420 OB04G17740
OB04G17940 OB04G18170 OB04G18350 OB04G18860 OB04G18870 OB04G18990 OB04G19070 OB04G19790 OB04G19850 OB04G20050 OB04G20060 OB04G20540 OB04G20680 OB04G20760 OB04G20830 OB04G21060 OB04G21400 OB04G21420 OB04G21610 OB04G21820 OB04G21900 OB04G21910 OB04G22090 OB04G22200 OB04G22230
OB04G22710 OB04G22740 OB04G22830 OB04G22960 OB04G23110 OB04G23190 OB04G23330 OB04G23350 OB04G23390 OB04G23520 OB04G23530 OB04G23670 OB04G23740 OB04G23930 OB04G23960 OB04G23980 OB04G24330 OB04G24740 OB04G24860 OB04G24960 OB04G25300 OB04G25360 OB04G25390 OB04G25420 OB04G25500
OB04G25880 OB04G26060 OB04G26240 OB04G26560 OB04G26600 OB04G26890 OB04G26920 OB04G27100 OB04G27150 OB04G27360 OB04G27610 OB04G27620 OB04G27730 OB04G27740 OB04G27790 OB04G27800 OB04G27810 OB04G27880 OB04G27920 OB04G27980 OB04G27990 OB04G28050 OB04G28090 OB04G28180 OB04G28260
OB04G28530 OB04G28790 OB04G28840 OB04G28900 OB04G29000 OB04G29130 OB04G29140 OB04G29340 OB04G29390 OB04G29460 OB04G29510 OB04G29520 OB04G29930 OB04G30200 OB04G30380 OB04G30920 OB04G31120 OB04G31580 OB04G31590 OB04G32010 OB04G32020 OB04G32800 OB04G33270 OB04G33550 OB04G33760
OB04G33860 OB04G33890 OB04G33990 OB04G34030 OB04G34130 OB04G34230 OB04G34690 OB04G34720 OB04G35060 OB04G35120 OB04G35240 OB04G35390 OB04G35410 OB04G36140 OB04G36510 OB04G36630 OB04G36660 OB04G36690 OB04G36970 OB04G37110 OB04G37120 OB04G37570 OB04G37800 OB05G10160 OB05G10770
OB05G10840 OB05G10870 OB05G10960 OB05G10990 OB05G11460 OB05G11880 OB05G12020 OB05G12090 OB05G12470 OB05G12670 OB05G12710 OB05G13140 OB05G13540 OB05G13560 OB05G13600 OB05G13700 OB05G13730 OB05G13880 OB05G13980 OB05G14060 OB05G14290 OB05G14350 OB05G14410 OB05G14450 OB05G14770
OB05G15010 OB05G15390 OB05G15610 OB05G15790 OB05G17000 OB05G17250 OB05G19180 OB05G19520 OB05G19960 OB05G20370 OB05G20540 OB05G20630 OB05G20690 OB05G20740 OB05G20950 OB05G21410 OB05G22160 OB05G22190 OB05G22400 OB05G22430 OB05G23280 OB05G23310 OB05G23500 OB05G23610 OB05G23730
OB05G23860 OB05G23970 OB05G24030 OB05G24320 OB05G24400 OB05G24410 OB05G24780 OB05G25140 OB05G26150 OB05G26310 OB05G26390 OB05G26490 OB05G26530 OB05G26860 OB05G26900 OB05G27000 OB05G27010 OB05G27260 OB05G27390 OB05G27570 OB05G27750 OB05G27820 OB05G28020 OB05G28470 OB05G28700
OB05G29020 OB05G29130 OB05G29520 OB05G29560 OB05G29610 OB05G29770 OB05G29980 OB05G29990 OB05G30500 OB05G30530 OB05G30630 OB05G30710 OB05G30740 OB05G30860 OB05G31040 OB05G31100 OB05G31110 OB05G31640 OB05G31710 OB05G31720 OB05G31850 OB05G32000 OB05G32010 OB05G32160 OB05G32300
OB05G32640 OB05G32690 OB05G32890 OB05G32930 OB05G33020 OB05G33190 OB05G33200 OB05G33430 OB05G33520 OB05G33600 OB05G33610 OB05G34050 OB05G34160 OB05G34360 OB05G35020 OB05G35310 OB05G35340 OB05G35350 OB06G10340 OB06G10450 OB06G11580 OB06G11650 OB06G12250 OB06G12350 OB06G12540
OB06G12550 OB06G13020 OB06G13150 OB06G13640 OB06G13840 OB06G13890 OB06G14060 OB06G14120 OB06G14180 OB06G14250 OB06G14430 OB06G14570 OB06G14720 OB06G14780 OB06G14920 OB06G15660 OB06G15720 OB06G15750 OB06G16070 OB06G16410 OB06G16660 OB06G16820 OB06G17370 OB06G17460 OB06G17520
OB06G17790 OB06G17930 OB06G18180 OB06G18360 OB06G18560 OB06G18760 OB06G18990 OB06G19040 OB06G19230 OB06G19240 OB06G19430 OB06G19930 OB06G20470 OB06G20480 OB06G21400 OB06G21630 OB06G21700 OB06G21720 OB06G21870 OB06G22130 OB06G22370 OB06G22430 OB06G22440 OB06G22470 OB06G23580
OB06G23840 OB06G24160 OB06G24250 OB06G24400 OB06G24670 OB06G24720 OB06G24840 OB06G24890 OB06G25320 OB06G25330 OB06G25420 OB06G25880 OB06G25950 OB06G25990 OB06G26480 OB06G26610 OB06G26710 OB06G26740 OB06G27390 OB06G27730 OB06G27770 OB06G27830 OB06G27990 OB06G28660 OB06G30190
OB06G30270 OB06G30280 OB06G30360 OB06G30370 OB06G30410 OB06G30590 OB06G30970 OB06G31030 OB06G31270 OB06G31510 OB06G31520 OB06G31680 OB06G32180 OB06G32540 OB06G32810 OB06G33620 OB06G33690 OB06G33950 OB06G33970 OB06G34100 OB06G34380 OB06G34470 OB06G34590 OB06G34740 OB06G34780
OB06G35110 OB06G35120 OB06G35270 OB06G35380 OB06G35740 OB07G10570 OB07G10830 OB07G11320 OB07G11590 OB07G11780 OB07G11870 OB07G12220 OB07G12630 OB07G12680 OB07G12960 OB07G13030 OB07G13330 OB07G13570 OB07G13960 OB07G14120 OB07G14300 OB07G14410 OB07G14650 OB07G15010 OB07G15260
OB07G15530 OB07G15650 OB07G15800 OB07G15840 OB07G16050 OB07G16100 OB07G16520 OB07G16850 OB07G16990 OB07G17550 OB07G17870 OB07G17930 OB07G18020 OB07G18040 OB07G18180 OB07G18710 OB07G18740 OB07G18770 OB07G19330 OB07G19720 OB07G20180 OB07G21170 OB07G21500 OB07G21880 OB07G21940
OB07G22040 OB07G22090 OB07G22820 OB07G22830 OB07G22960 OB07G23500 OB07G23590 OB07G24270 OB07G24370 OB07G24450 OB07G25230 OB07G25250 OB07G25420 OB07G25660 OB07G25880 OB07G25890 OB07G26050 OB07G26070 OB07G26090 OB07G26290 OB07G26670 OB07G26850 OB07G27090 OB07G27360 OB07G27500
OB07G27720 OB07G27870 OB07G28130 OB07G28440 OB07G28620 OB07G28680 OB07G28810 OB07G29460 OB07G29800 OB07G30250 OB07G30420 OB07G30510 OB07G30540 OB07G30610 OB07G30740 OB07G31100 OB07G31140 OB07G31420 OB07G31700 OB07G31880 OB07G32360 OB07G32530 OB07G32780 OB07G32830 OB08G10010
OB08G10110 OB08G10220 OB08G10720 OB08G10780 OB08G11090 OB08G11110 OB08G11200 OB08G11340 OB08G11350 OB08G11380 OB08G11930 OB08G12040 OB08G12380 OB08G12620 OB08G12660 OB08G12890 OB08G12910 OB08G13140 OB08G13260 OB08G13640 OB08G13860 OB08G14360 OB08G14670 OB08G14820 OB08G14920
OB08G14950 OB08G14960 OB08G14970 OB08G15000 OB08G15460 OB08G15940 OB08G16110 OB08G16240 OB08G17160 OB08G17550 OB08G17760 OB08G18070 OB08G18560 OB08G18820 OB08G19340 OB08G19350 OB08G19400 OB08G19600 OB08G19940 OB08G20040 OB08G20820 OB08G21260 OB08G21380 OB08G21570 OB08G21790
OB08G21870 OB08G21880 OB08G22420 OB08G22790 OB08G22980 OB08G23200 OB08G23560 OB08G23790 OB08G23920 OB08G23980 OB08G24020 OB08G24150 OB08G24420 OB08G24560 OB08G24670 OB08G24810 OB08G25020 OB08G25190 OB08G25270 OB08G25460 OB08G25590 OB08G25610 OB08G25670 OB08G25840 OB08G25880
OB08G26150 OB08G26200 OB08G26220 OB08G26400 OB08G26410 OB08G26430 OB08G26520 OB08G26800 OB08G26940 OB08G27020 OB08G27030 OB08G27090 OB08G27570 OB08G27610 OB08G27620 OB08G27910 OB08G27940 OB08G27980 OB08G28210 OB08G28230 OB08G28480 OB08G28740 OB08G29150 OB08G29160 OB08G29300
OB08G29310 OB08G29400 OB08G29710 OB08G30050 OB08G30390 OB08G30410 OB08G30550 OB08G30720 OB08G30870 OB09G10270 OB09G10360 OB09G10780 OB09G11040 OB09G11600 OB09G11650 OB09G12690 OB09G12770 OB09G12790 OB09G14090 OB09G14340 OB09G14350 OB09G14930 OB09G14980 OB09G15360 OB09G15640
OB09G15740 OB09G15760 OB09G15840 OB09G15850 OB09G16420 OB09G16440 OB09G16470 OB09G16560 OB09G16720 OB09G16730 OB09G16810 OB09G16940 OB09G16950 OB09G17000 OB09G17180 OB09G17460 OB09G17600 OB09G17610 OB09G17840 OB09G18030 OB09G18040 OB09G18050 OB09G18340 OB09G18460 OB09G18480
OB09G18870 OB09G18890 OB09G19750 OB09G19780 OB09G19800 OB09G19980 OB09G20020 OB09G20190 OB09G20770 OB09G20850 OB09G21220 OB09G21470 OB09G21530 OB09G22060 OB09G22080 OB09G22120 OB09G22200 OB09G22210 OB09G22260 OB09G22320 OB09G22380 OB09G22640 OB09G22720 OB09G22980 OB09G23010
OB09G23080 OB09G23100 OB09G23420 OB09G23890 OB09G23910 OB09G24040 OB09G24280 OB09G24450 OB09G24510 OB09G24560 OB09G24720 OB09G24770 OB09G24870 OB09G24880 OB09G24910 OB09G25650 OB09G25830 OB09G26010 OB09G26920 OB09G26930 OB10G10150 OB10G10270 OB10G10560 OB10G11700 OB10G11770
OB10G12370 OB10G12860 OB10G13090 OB10G13150 OB10G13170 OB10G13430 OB10G13460 OB10G14570 OB10G14580 OB10G15390 OB10G15420 OB10G16260 OB10G17110 OB10G17570 OB10G17580 OB10G18110 OB10G18600 OB10G19430 OB10G19450 OB10G19510 OB10G19540 OB10G19910 OB10G19980 OB10G20340 OB10G21030
OB10G21340 OB10G21450 OB10G22200 OB10G22390 OB10G22730 OB10G22750 OB10G22810 OB10G22820 OB10G22990 OB10G23150 OB10G23330 OB10G23830 OB10G23850 OB10G24010 OB10G24030 OB10G24060 OB10G24310 OB10G24330 OB10G24610 OB10G24870 OB10G24900 OB10G24950 OB10G25320 OB10G25560 OB10G25580
OB10G25640 OB10G25680 OB10G25940 OB10G25970 OB10G26110 OB10G26150 OB10G26220 OB10G26580 OB10G26640 OB10G26710 OB10G26880 OB11G10200 OB11G10630 OB11G10640 OB11G10690 OB11G10860 OB11G10890 OB11G11590 OB11G11880 OB11G11960 OB11G12040 OB11G12380 OB11G12620 OB11G12990 OB11G13070
OB11G13220 OB11G13660 OB11G13800 OB11G13810 OB11G13940 OB11G14120 OB11G14610 OB11G14670 OB11G16600 OB11G16860 OB11G17190 OB11G17200 OB11G17500 OB11G17800 OB11G17970 OB11G18670 OB11G18980 OB11G19230 OB11G20010 OB11G20420 OB11G20480 OB11G20550 OB11G20740 OB11G20770 OB11G20900
OB11G20920 OB11G21400 OB11G21880 OB11G22100 OB11G22590 OB11G23060 OB11G23140 OB11G23670 OB11G23820 OB11G24970 OB11G25180 OB11G25490 OB11G25890 OB11G26880 OB11G26900 OB11G27060 OB11G28110 OB12G10170 OB12G10310 OB12G10470 OB12G10480 OB12G11820 OB12G12190 OB12G13020 OB12G13680
OB12G13810 OB12G14050 OB12G14100 OB12G14110 OB12G14470 OB12G14680 OB12G14710 OB12G14730 OB12G14820 OB12G14830 OB12G14930 OB12G15110 OB12G16580 OB12G16790 OB12G16970 OB12G17060 OB12G17090 OB12G17110 OB12G17350 OB12G18180 OB12G18600 OB12G18930 OB12G19150 OB12G19440 OB12G19960
OB12G20180 OB12G20420 OB12G20480 OB12G20530 OB12G20750 OB12G21010 OB12G21020 OB12G21390 OB12G21570 OB12G21690 OB12G21710 OB12G22300 OB12G22770 OB12G22830 OB12G22850 OB12G22900 OB12G22940 OB12G23410 OB12G23490 OB12G23520 OB12G23620 OB12G23860 OB12G24180 OB12G24250 OB12G24680
OB12G24930 OB12G25080 OB12G25190 OB12G25530 OB12G25740 OB12G26230 OB12G26360 OB12G26740 OB_Ba0011H08.22 PSD2 TOP6A

Regulon: OB09G19290 targets
